# Lipid metabolism > glycerolipid metabolism > phosphatidylglycerol biosynthesis > CDP-diacylglycerol synthase

Organism: Chenopodium quinoa
Source: MapMan bin assignment (MapMan store resource 546)

Genes assigned to this bin (5):
aur62001110-ra, aur62008934-ra, aur62011584-ra, aur62016397-ra, aur62034758-ra

Identifier: 5.2.7.1
Parent bin: Lipid metabolism > glycerolipid metabolism > phosphatidylglycerol biosynthesis
